MapMan bin: Cellular respiration > oxidative phosphorylation > NADH dehydrogenase complex
Species: Lactuca sativa
Database: MapMan bin assignment (PLAZA 5.0)
Identifier: 2.4.1
Parent bin: Cellular respiration > oxidative phosphorylation
Child terms with annotated genes: Cellular respiration > oxidative phosphorylation > NADH dehydrogenase complex > module N (electron input) (4); Cellular respiration > oxidative phosphorylation > NADH dehydrogenase complex > module Q (electron output) (5); Cellular respiration > oxidative phosphorylation > NADH dehydrogenase complex > module P (proton translocation) (2); Cellular respiration > oxidative phosphorylation > NADH dehydrogenase complex > non-core modules (40); Cellular respiration > oxidative phosphorylation > NADH dehydrogenase complex > assembly (1)

Cellular respiration > oxidative phosphorylation > NADH dehydrogenase complex > module N (electron input) (4):
Lsat_1_v5_gn_0_47760 Lsat_1_v5_gn_3_63961 Lsat_1_v5_gn_4_184020 Lsat_1_v5_gn_9_8201

Cellular respiration > oxidative phosphorylation > NADH dehydrogenase complex > module Q (electron output) (5):
- Lsat_1_v5_gn_9_108541
- Lsat_1_v5_gn_1_23980
- Lsat_1_v5_gn_5_118541
- Lsat_1_v5_gn_7_89240
- Lsat_1_v5_gn_5_48820

Cellular respiration > oxidative phosphorylation > NADH dehydrogenase complex > module P (proton translocation) (2):
Lsat_1_v5_gn_0_35040 Lsat_1_v5_gn_1_24001

Cellular respiration > oxidative phosphorylation > NADH dehydrogenase complex > non-core modules (40):
Lsat_1_v5_gn_9_75781, Lsat_1_v5_gn_2_41141, Lsat_1_v5_gn_5_163881, Lsat_1_v5_gn_5_49720, Lsat_1_v5_gn_8_144301, Lsat_1_v5_gn_3_105561, Lsat_1_v5_gn_5_51221, Lsat_1_v5_gn_3_24761, Lsat_1_v5_gn_9_124880, Lsat_1_v5_gn_5_181100, Lsat_1_v5_gn_9_83180, Lsat_1_v5_gn_8_8281, Lsat_1_v5_gn_3_76001, Lsat_1_v5_gn_4_161521, Lsat_1_v5_gn_1_32740, Lsat_1_v5_gn_2_41880, Lsat_1_v5_gn_3_126500, Lsat_1_v5_gn_4_39661, Lsat_1_v5_gn_7_59680, Lsat_1_v5_gn_5_27781, Lsat_1_v5_gn_8_133721, Lsat_1_v5_gn_9_27580, Lsat_1_v5_gn_2_131500, Lsat_1_v5_gn_3_53440, Lsat_1_v5_gn_1_116501,
Lsat_1_v5_gn_5_11240, Lsat_1_v5_gn_6_38900, Lsat_1_v5_gn_2_59421, Lsat_1_v5_gn_5_162901, Lsat_1_v5_gn_4_171900, Lsat_1_v5_gn_8_109701, Lsat_1_v5_gn_4_81500, Lsat_1_v5_gn_7_95720, Lsat_1_v5_gn_2_59701, Lsat_1_v5_gn_9_56860, Lsat_1_v5_gn_5_8041, Lsat_1_v5_gn_3_44180, Lsat_1_v5_gn_6_2981, Lsat_1_v5_gn_5_36641, Lsat_1_v5_gn_9_47480

Cellular respiration > oxidative phosphorylation > NADH dehydrogenase complex > assembly (1):
Lsat_1_v5_gn_2_6761
